A KEGG organism pathway
Organism: Methylocystis echinoides (Prokaryotes > Bacteria > Alphaproteobacteria > Methylocystis)
Genes are placed on KEGG's reference pathway by orthology. The organism may not use every step.
Only part of this genome's gene assignments is listed here.

Reactions
* 3-Oxopropanoate => Acetyl-CoA. 3-Oxopropanoate + CoA + NAD+ <=> Acetyl-CoA + CO2 + NADH + H+ (R00705, EC 1.2.1.18, 1.2.1.27). Catalysed by malonate-semialdehyde dehydrogenase (acetylating) / methylmalonate-semialdehyde dehydrogenase: RVU70_11565.
* 3-Oxopropanoate => Acetyl-CoA. 3-Oxopropanoate + CoA + NADP+ <=> Acetyl-CoA + CO2 + NADPH + H+ (R00706, EC 1.2.1.18). Catalysed by malonate-semialdehyde dehydrogenase (acetylating) / methylmalonate-semialdehyde dehydrogenase: RVU70_11565.
* Glycerone phosphate => D-Glyceraldehyde 3-phosphate. D-Glyceraldehyde 3-phosphate <=> Glycerone phosphate (R01015, EC 5.3.1.1). Catalysed by triosephosphate isomerase (TIM): tpiA (RVU70_15915).

The pathway described above: Inositol phosphate metabolism - Methylocystis echinoides
KEGG pathway meci00562
Class: Metabolism > Carbohydrate metabolism
